Tp57577_TGAC_v2_gene16686 targets
Trifolium pratense, PlantRegMap

Method: promoter scan with the factor's binding motif, no further support

Genes with the motif in their promoter (380):
Tp57577_TGAC_v2_gene10120, Tp57577_TGAC_v2_gene10191, Tp57577_TGAC_v2_gene10422, Tp57577_TGAC_v2_gene1051, Tp57577_TGAC_v2_gene10615, Tp57577_TGAC_v2_gene10941, Tp57577_TGAC_v2_gene11254, Tp57577_TGAC_v2_gene11292, Tp57577_TGAC_v2_gene11406, Tp57577_TGAC_v2_gene11429, Tp57577_TGAC_v2_gene11523, Tp57577_TGAC_v2_gene11543, Tp57577_TGAC_v2_gene11581, Tp57577_TGAC_v2_gene11620, Tp57577_TGAC_v2_gene11753, Tp57577_TGAC_v2_gene11885, Tp57577_TGAC_v2_gene12023, Tp57577_TGAC_v2_gene12084, Tp57577_TGAC_v2_gene12191, Tp57577_TGAC_v2_gene12258, Tp57577_TGAC_v2_gene1228, Tp57577_TGAC_v2_gene12632, Tp57577_TGAC_v2_gene12784, Tp57577_TGAC_v2_gene12817, Tp57577_TGAC_v2_gene12971,
Tp57577_TGAC_v2_gene13102, Tp57577_TGAC_v2_gene13136, Tp57577_TGAC_v2_gene1316, Tp57577_TGAC_v2_gene13179, Tp57577_TGAC_v2_gene1330, Tp57577_TGAC_v2_gene13351, Tp57577_TGAC_v2_gene13374, Tp57577_TGAC_v2_gene13605, Tp57577_TGAC_v2_gene13654, Tp57577_TGAC_v2_gene13744, Tp57577_TGAC_v2_gene13789, Tp57577_TGAC_v2_gene13814, Tp57577_TGAC_v2_gene13911, Tp57577_TGAC_v2_gene13988, Tp57577_TGAC_v2_gene13990, Tp57577_TGAC_v2_gene14093, Tp57577_TGAC_v2_gene14231, Tp57577_TGAC_v2_gene14340, Tp57577_TGAC_v2_gene14352, Tp57577_TGAC_v2_gene14636, Tp57577_TGAC_v2_gene14693, Tp57577_TGAC_v2_gene14760, Tp57577_TGAC_v2_gene14893, Tp57577_TGAC_v2_gene14905, Tp57577_TGAC_v2_gene15047,
Tp57577_TGAC_v2_gene15142, Tp57577_TGAC_v2_gene15245, Tp57577_TGAC_v2_gene15311, Tp57577_TGAC_v2_gene1540, Tp57577_TGAC_v2_gene15421, Tp57577_TGAC_v2_gene15589, Tp57577_TGAC_v2_gene15882, Tp57577_TGAC_v2_gene15929, Tp57577_TGAC_v2_gene1621, Tp57577_TGAC_v2_gene1622, Tp57577_TGAC_v2_gene16337, Tp57577_TGAC_v2_gene16387, Tp57577_TGAC_v2_gene1646, Tp57577_TGAC_v2_gene16494, Tp57577_TGAC_v2_gene16554, Tp57577_TGAC_v2_gene16583, Tp57577_TGAC_v2_gene16799, Tp57577_TGAC_v2_gene17127, Tp57577_TGAC_v2_gene1730, Tp57577_TGAC_v2_gene17319, Tp57577_TGAC_v2_gene17421, Tp57577_TGAC_v2_gene17690, Tp57577_TGAC_v2_gene17763, Tp57577_TGAC_v2_gene17881, Tp57577_TGAC_v2_gene18045,
Tp57577_TGAC_v2_gene18277, Tp57577_TGAC_v2_gene1838, Tp57577_TGAC_v2_gene18380, Tp57577_TGAC_v2_gene18423, Tp57577_TGAC_v2_gene18494, Tp57577_TGAC_v2_gene18513, Tp57577_TGAC_v2_gene18648, Tp57577_TGAC_v2_gene18691, Tp57577_TGAC_v2_gene1877, Tp57577_TGAC_v2_gene18829, Tp57577_TGAC_v2_gene18845, Tp57577_TGAC_v2_gene19111, Tp57577_TGAC_v2_gene19163, Tp57577_TGAC_v2_gene19252, Tp57577_TGAC_v2_gene19267, Tp57577_TGAC_v2_gene19398, Tp57577_TGAC_v2_gene19522, Tp57577_TGAC_v2_gene19667, Tp57577_TGAC_v2_gene19714, Tp57577_TGAC_v2_gene19761, Tp57577_TGAC_v2_gene1983, Tp57577_TGAC_v2_gene19836, Tp57577_TGAC_v2_gene20137, Tp57577_TGAC_v2_gene20361, Tp57577_TGAC_v2_gene20553,
Tp57577_TGAC_v2_gene20736, Tp57577_TGAC_v2_gene20924, Tp57577_TGAC_v2_gene21054, Tp57577_TGAC_v2_gene2125, Tp57577_TGAC_v2_gene21549, Tp57577_TGAC_v2_gene21788, Tp57577_TGAC_v2_gene21996, Tp57577_TGAC_v2_gene22066, Tp57577_TGAC_v2_gene22152, Tp57577_TGAC_v2_gene22368, Tp57577_TGAC_v2_gene22482, Tp57577_TGAC_v2_gene22676, Tp57577_TGAC_v2_gene22683, Tp57577_TGAC_v2_gene227, Tp57577_TGAC_v2_gene2285, Tp57577_TGAC_v2_gene22916, Tp57577_TGAC_v2_gene22928, Tp57577_TGAC_v2_gene23163, Tp57577_TGAC_v2_gene23224, Tp57577_TGAC_v2_gene23309, Tp57577_TGAC_v2_gene23414, Tp57577_TGAC_v2_gene23544, Tp57577_TGAC_v2_gene23591, Tp57577_TGAC_v2_gene23594, Tp57577_TGAC_v2_gene23603,
Tp57577_TGAC_v2_gene23655, Tp57577_TGAC_v2_gene23661, Tp57577_TGAC_v2_gene23879, Tp57577_TGAC_v2_gene24088, Tp57577_TGAC_v2_gene24157, Tp57577_TGAC_v2_gene24162, Tp57577_TGAC_v2_gene24249, Tp57577_TGAC_v2_gene24295, Tp57577_TGAC_v2_gene24398, Tp57577_TGAC_v2_gene24445, Tp57577_TGAC_v2_gene24500, Tp57577_TGAC_v2_gene24599, Tp57577_TGAC_v2_gene24799, Tp57577_TGAC_v2_gene24805, Tp57577_TGAC_v2_gene24816, Tp57577_TGAC_v2_gene2493, Tp57577_TGAC_v2_gene25015, Tp57577_TGAC_v2_gene25158, Tp57577_TGAC_v2_gene25169, Tp57577_TGAC_v2_gene25189, Tp57577_TGAC_v2_gene2521, Tp57577_TGAC_v2_gene25261, Tp57577_TGAC_v2_gene25311, Tp57577_TGAC_v2_gene25420, Tp57577_TGAC_v2_gene2558,
Tp57577_TGAC_v2_gene25643, Tp57577_TGAC_v2_gene25672, Tp57577_TGAC_v2_gene25676, Tp57577_TGAC_v2_gene25727, Tp57577_TGAC_v2_gene25799, Tp57577_TGAC_v2_gene26067, Tp57577_TGAC_v2_gene26076, Tp57577_TGAC_v2_gene26288, Tp57577_TGAC_v2_gene26371, Tp57577_TGAC_v2_gene2651, Tp57577_TGAC_v2_gene26571, Tp57577_TGAC_v2_gene26634, Tp57577_TGAC_v2_gene26650, Tp57577_TGAC_v2_gene26682, Tp57577_TGAC_v2_gene26714, Tp57577_TGAC_v2_gene26803, Tp57577_TGAC_v2_gene26819, Tp57577_TGAC_v2_gene26864, Tp57577_TGAC_v2_gene26869, Tp57577_TGAC_v2_gene26895, Tp57577_TGAC_v2_gene26968, Tp57577_TGAC_v2_gene27024, Tp57577_TGAC_v2_gene27105, Tp57577_TGAC_v2_gene27175, Tp57577_TGAC_v2_gene27250,
Tp57577_TGAC_v2_gene27252, Tp57577_TGAC_v2_gene27364, Tp57577_TGAC_v2_gene27424, Tp57577_TGAC_v2_gene27426, Tp57577_TGAC_v2_gene27429, Tp57577_TGAC_v2_gene27603, Tp57577_TGAC_v2_gene27620, Tp57577_TGAC_v2_gene27662, Tp57577_TGAC_v2_gene27684, Tp57577_TGAC_v2_gene27698, Tp57577_TGAC_v2_gene28225, Tp57577_TGAC_v2_gene28618, Tp57577_TGAC_v2_gene28636, Tp57577_TGAC_v2_gene28655, Tp57577_TGAC_v2_gene28727, Tp57577_TGAC_v2_gene2883, Tp57577_TGAC_v2_gene29123, Tp57577_TGAC_v2_gene29340, Tp57577_TGAC_v2_gene2945, Tp57577_TGAC_v2_gene29558, Tp57577_TGAC_v2_gene29673, Tp57577_TGAC_v2_gene29677, Tp57577_TGAC_v2_gene29679, Tp57577_TGAC_v2_gene29696, Tp57577_TGAC_v2_gene29725,
Tp57577_TGAC_v2_gene29851, Tp57577_TGAC_v2_gene29878, Tp57577_TGAC_v2_gene29896, Tp57577_TGAC_v2_gene29967, Tp57577_TGAC_v2_gene30131, Tp57577_TGAC_v2_gene30260, Tp57577_TGAC_v2_gene3036, Tp57577_TGAC_v2_gene30517, Tp57577_TGAC_v2_gene31029, Tp57577_TGAC_v2_gene31123, Tp57577_TGAC_v2_gene31226, Tp57577_TGAC_v2_gene31310, Tp57577_TGAC_v2_gene31503, Tp57577_TGAC_v2_gene31606, Tp57577_TGAC_v2_gene3168, Tp57577_TGAC_v2_gene31694, Tp57577_TGAC_v2_gene31709, Tp57577_TGAC_v2_gene31757, Tp57577_TGAC_v2_gene31767, Tp57577_TGAC_v2_gene31846, Tp57577_TGAC_v2_gene31902, Tp57577_TGAC_v2_gene32133, Tp57577_TGAC_v2_gene32265, Tp57577_TGAC_v2_gene32348, Tp57577_TGAC_v2_gene32396,
Tp57577_TGAC_v2_gene3240, Tp57577_TGAC_v2_gene32685, Tp57577_TGAC_v2_gene33071, Tp57577_TGAC_v2_gene33114, Tp57577_TGAC_v2_gene33250, Tp57577_TGAC_v2_gene33312, Tp57577_TGAC_v2_gene33343, Tp57577_TGAC_v2_gene33422, Tp57577_TGAC_v2_gene33476, Tp57577_TGAC_v2_gene33662, Tp57577_TGAC_v2_gene33667, Tp57577_TGAC_v2_gene33681, Tp57577_TGAC_v2_gene33744, Tp57577_TGAC_v2_gene3381, Tp57577_TGAC_v2_gene33883, Tp57577_TGAC_v2_gene3395, Tp57577_TGAC_v2_gene33953, Tp57577_TGAC_v2_gene34040, Tp57577_TGAC_v2_gene3439, Tp57577_TGAC_v2_gene346, Tp57577_TGAC_v2_gene34701, Tp57577_TGAC_v2_gene34725, Tp57577_TGAC_v2_gene34796, Tp57577_TGAC_v2_gene34801, Tp57577_TGAC_v2_gene3484,
Tp57577_TGAC_v2_gene3493, Tp57577_TGAC_v2_gene34934, Tp57577_TGAC_v2_gene35076, Tp57577_TGAC_v2_gene35081, Tp57577_TGAC_v2_gene35143, Tp57577_TGAC_v2_gene35247, Tp57577_TGAC_v2_gene35292, Tp57577_TGAC_v2_gene35360, Tp57577_TGAC_v2_gene35544, Tp57577_TGAC_v2_gene35600, Tp57577_TGAC_v2_gene3562, Tp57577_TGAC_v2_gene35707, Tp57577_TGAC_v2_gene35802, Tp57577_TGAC_v2_gene35891, Tp57577_TGAC_v2_gene35892, Tp57577_TGAC_v2_gene3590, Tp57577_TGAC_v2_gene35989, Tp57577_TGAC_v2_gene36002, Tp57577_TGAC_v2_gene36027, Tp57577_TGAC_v2_gene36031, Tp57577_TGAC_v2_gene3619, Tp57577_TGAC_v2_gene36198, Tp57577_TGAC_v2_gene3627, Tp57577_TGAC_v2_gene36319, Tp57577_TGAC_v2_gene3640,
Tp57577_TGAC_v2_gene36428, Tp57577_TGAC_v2_gene36656, Tp57577_TGAC_v2_gene36746, Tp57577_TGAC_v2_gene36856, Tp57577_TGAC_v2_gene37080, Tp57577_TGAC_v2_gene37138, Tp57577_TGAC_v2_gene37292, Tp57577_TGAC_v2_gene37427, Tp57577_TGAC_v2_gene37441, Tp57577_TGAC_v2_gene37532, Tp57577_TGAC_v2_gene37609, Tp57577_TGAC_v2_gene37645, Tp57577_TGAC_v2_gene37797, Tp57577_TGAC_v2_gene37835, Tp57577_TGAC_v2_gene38074, Tp57577_TGAC_v2_gene38118, Tp57577_TGAC_v2_gene38157, Tp57577_TGAC_v2_gene38187, Tp57577_TGAC_v2_gene38197, Tp57577_TGAC_v2_gene38250, Tp57577_TGAC_v2_gene38252, Tp57577_TGAC_v2_gene3853, Tp57577_TGAC_v2_gene38544, Tp57577_TGAC_v2_gene38578, Tp57577_TGAC_v2_gene38597,
Tp57577_TGAC_v2_gene38714, Tp57577_TGAC_v2_gene38779, Tp57577_TGAC_v2_gene38824, Tp57577_TGAC_v2_gene38827, Tp57577_TGAC_v2_gene3888, Tp57577_TGAC_v2_gene38912, Tp57577_TGAC_v2_gene39022, Tp57577_TGAC_v2_gene3906, Tp57577_TGAC_v2_gene39119, Tp57577_TGAC_v2_gene39144, Tp57577_TGAC_v2_gene39194, Tp57577_TGAC_v2_gene39246, Tp57577_TGAC_v2_gene3928, Tp57577_TGAC_v2_gene39344, Tp57577_TGAC_v2_gene39420, Tp57577_TGAC_v2_gene3969, Tp57577_TGAC_v2_gene39851, Tp57577_TGAC_v2_gene4246, Tp57577_TGAC_v2_gene4256, Tp57577_TGAC_v2_gene4534, Tp57577_TGAC_v2_gene4596, Tp57577_TGAC_v2_gene4613, Tp57577_TGAC_v2_gene473, Tp57577_TGAC_v2_gene4835, Tp57577_TGAC_v2_gene4967,
Tp57577_TGAC_v2_gene5135, Tp57577_TGAC_v2_gene5274, Tp57577_TGAC_v2_gene5424, Tp57577_TGAC_v2_gene5441, Tp57577_TGAC_v2_gene5484, Tp57577_TGAC_v2_gene5494, Tp57577_TGAC_v2_gene553, Tp57577_TGAC_v2_gene5655, Tp57577_TGAC_v2_gene576, Tp57577_TGAC_v2_gene5886, Tp57577_TGAC_v2_gene5976, Tp57577_TGAC_v2_gene6003, Tp57577_TGAC_v2_gene6053, Tp57577_TGAC_v2_gene6083, Tp57577_TGAC_v2_gene6118, Tp57577_TGAC_v2_gene6160, Tp57577_TGAC_v2_gene6172, Tp57577_TGAC_v2_gene6705, Tp57577_TGAC_v2_gene6863, Tp57577_TGAC_v2_gene6933, Tp57577_TGAC_v2_gene6955, Tp57577_TGAC_v2_gene698, Tp57577_TGAC_v2_gene7032, Tp57577_TGAC_v2_gene7107, Tp57577_TGAC_v2_gene721,
Tp57577_TGAC_v2_gene7223, Tp57577_TGAC_v2_gene7287, Tp57577_TGAC_v2_gene735, Tp57577_TGAC_v2_gene7685, Tp57577_TGAC_v2_gene7762, Tp57577_TGAC_v2_gene7784, Tp57577_TGAC_v2_gene7857, Tp57577_TGAC_v2_gene7899, Tp57577_TGAC_v2_gene8025, Tp57577_TGAC_v2_gene8063, Tp57577_TGAC_v2_gene8088, Tp57577_TGAC_v2_gene8097, Tp57577_TGAC_v2_gene827, Tp57577_TGAC_v2_gene8323, Tp57577_TGAC_v2_gene8380, Tp57577_TGAC_v2_gene8407, Tp57577_TGAC_v2_gene8552, Tp57577_TGAC_v2_gene8834, Tp57577_TGAC_v2_gene8893, Tp57577_TGAC_v2_gene8918, Tp57577_TGAC_v2_gene9049, Tp57577_TGAC_v2_gene9073, Tp57577_TGAC_v2_gene9237, Tp57577_TGAC_v2_gene9331, Tp57577_TGAC_v2_gene936,
Tp57577_TGAC_v2_gene9435, Tp57577_TGAC_v2_gene9500, Tp57577_TGAC_v2_gene9532, Tp57577_TGAC_v2_gene9607, Tp57577_TGAC_v2_gene9853
